# Glutathione metabolism - Mycteria americana (wood stork)
KEGG pathway mame00480
Organism: Mycteria americana (wood stork) (Eukaryotes > Animals > Birds > other Neoaves)
Projected from a reference pathway through KEGG orthologs, so not all of it need apply to this organism.
Only part of this genome's gene assignments is listed here.
Class: Metabolism > Metabolism of other amino acids

[Glutathione biosynthesis, glutamate => glutathione (module M00118, complete in this genome)]
1. L-Glutamate => gamma-L-Glutamyl-L-cysteine. ATP + L-Glutamate + L-Cysteine <=> ADP + Orthophosphate + gamma-L-Glutamyl-L-cysteine (R00894, EC 6.3.2.2). Catalysed by glutamate---cysteine ligase catalytic subunit: GCLC (142408091); glutamate---cysteine ligase regulatory subunit: GCLM (142412702).
2. gamma-L-Glutamyl-L-cysteine => Glutathione. ATP + gamma-L-Glutamyl-L-cysteine + Glycine <=> ADP + Orthophosphate + Glutathione (R00497, EC 6.3.2.3). Catalysed by glutathione synthase: GSS (142416890).

[Further reactions]
* gamma-L-Glutamyl-L-cysteine => L-Cysteine + 5-Oxoproline. gamma-L-Glutamyl-L-cysteine <=> 5-Oxoproline + L-Cysteine (R02743, EC 4.3.2.9). Catalysed by gamma-glutamylcyclotransferase: GGCT (142405599).
* 5-Oxoproline => L-Glutamate. ATP + 5-Oxoproline + 2 H2O <=> ADP + Orthophosphate + L-Glutamate (R00251, EC 3.5.2.9). Catalysed by 5-oxoprolinase (ATP-hydrolysing): OPLAH (142403980).
* NADPH + Glutathione disulfide => NADP+ + Glutathione. 2 Glutathione + NADP+ <=> Glutathione disulfide + NADPH + H+ (R00115, EC 1.8.1.7). Catalysed by glutathione reductase (NADPH): GSR (142409568).
* Glutathione => Glutathione disulfide. Hydrogen peroxide + 2 Glutathione <=> Glutathione disulfide + 2 H2O (R00274, EC 1.11.1.9). Catalysed by glutathione peroxidase: GPX2 (142410023), GPX7 (142412877), GPX3 (142413376), GPX1 (142415589), GPX8 (142422023).
* Glutathione => Cys-Gly + L-Glutamate. Glutathione + H2O <=> Cys-Gly + L-Glutamate (R00494, EC 3.4.19.13). Catalysed by gamma-glutamyltranspeptidase / glutathione hydrolase: GGT7 (142416980); gamma-glutamyltranspeptidase / glutathione hydrolase / leukotriene-C4 hydrolase: GGT1 (142416444), GGT5 (142416609).
* Cys-Gly => Glycine + L-Cysteine. Cys-Gly + H2O <=> L-Cysteine + Glycine (R00899, EC 3.4.11.1, 3.4.11.2). Catalysed by aminopeptidase N: ANPEP (142411882); cytosol aminopeptidase: LAP3 (142408967).
* Glutathione + L-Amino acid => (5-L-Glutamyl)-L-amino acid + Cys-Gly. Glutathione + L-Amino acid <=> Cys-Gly + (5-L-Glutamyl)-L-amino acid (R01262, EC 2.3.2.2). Catalysed by gamma-glutamyltranspeptidase / glutathione hydrolase: GGT7; gamma-glutamyltranspeptidase / glutathione hydrolase / leukotriene-C4 hydrolase: GGT1, GGT5.
* (5-L-Glutamyl)-L-amino acid <=> 5-Oxoproline + L-Amino acid (R03749, EC 4.3.2.9). Catalysed by gamma-glutamylcyclotransferase: GGCT.
* Glutathione => Glutathione disulfide. Insulin + 2 Glutathione <=> Reduced insulin + Glutathione disulfide (R02824, EC 1.8.4.2). Catalysed by protein-disulfide reductase (glutathione): TXNDC12 (142412876).
* RX + Glutathione => R-S-Glutathione. RX + Glutathione <=> Halide + R-S-Glutathione (R03522, EC 2.5.1.18). Catalysed by prostaglandin-H2 D-isomerase / glutathione transferase: HPGDS (142409276); glutathione S-transferase kappa 1: GSTK1 (142413767); glutathione transferase: LANCL1 (142414369).
* R-S-Glutathione => R-S-Cysteinylglycine + L-Glutamate. R-S-Glutathione + H2O <=> R-S-Cysteinylglycine + L-Glutamate (R03916, EC 2.3.2.2). Catalysed by gamma-glutamyltranspeptidase / glutathione hydrolase: GGT7; gamma-glutamyltranspeptidase / glutathione hydrolase / leukotriene-C4 hydrolase: GGT1, GGT5.
* R-S-Cysteinylglycine => S-Substituted L-cysteine + Glycine. R-S-Cysteinylglycine + H2O <=> S-Substituted L-cysteine + Glycine (R04951, EC 3.4.11.1, 3.4.11.2). Catalysed by aminopeptidase N: ANPEP; cytosol aminopeptidase: LAP3.
* S-Substituted L-cysteine + Acetyl-CoA => S-Substituted N-acetyl-L-cysteine. Acetyl-CoA + S-Substituted L-cysteine <=> CoA + S-Substituted N-acetyl-L-cysteine (R04950, EC 2.3.1.80). Catalysed by N-acetyltransferase 8: 142408803.
* Glutathione => Glutathione disulfide. Protein dithiol + Glutathione disulfide <=> Protein disulfide + 2 Glutathione (R03915, EC 1.8.4.2). Catalysed by protein-disulfide reductase (glutathione): TXNDC12.
* Glutathione <=> Cys-Gly + 5-Oxoproline (R11861, EC 4.3.2.7). Catalysed by glutathione-specific gamma-glutamylcyclotransferase: CHAC2 (142407476), CHAC1 (142410346).
* Glutathione => Glutathione disulfide. 2 Glutathione + ROOH <=> Glutathione disulfide + H2O + ROH (R12578, EC 1.11.1.27). Catalysed by peroxiredoxin 6: PRDX6 (142412576).
* Spermidine => Spermine. S-Adenosylmethioninamine + Spermidine <=> 5'-Methylthioadenosine + Spermine (R02869, EC 2.5.1.22). Catalysed by spermine synthase: SMS (142418845).
* Tryparedoxin => Tryparedoxin disulfide. 2'-Deoxyribonucleoside diphosphate + Tryparedoxin disulfide + H2O <=> Ribonucleoside diphosphate + Tryparedoxin (R08363, EC 1.17.4.1). Catalysed by ribonucleoside-diphosphate reductase subunit M1: RRM1 (142404495); ribonucleoside-diphosphate reductase subunit M2: RRM2B (142406320), RRM2 (142408039).
* Trypanothione => Trypanothione disulfide. 2'-Deoxyribonucleoside diphosphate + Trypanothione disulfide + H2O <=> Ribonucleoside diphosphate + Trypanothione (R08364, EC 1.17.4.1). Catalysed by ribonucleoside-diphosphate reductase subunit M1: RRM1; ribonucleoside-diphosphate reductase subunit M2: RRM2B, RRM2.
* NADP+ => NADPH. Isocitrate + NADP+ <=> 2-Oxoglutarate + CO2 + NADPH + H+ (R00267, EC 1.1.1.42). Catalysed by isocitrate dehydrogenase: IDH2 (142411885), IDH1 (142414342).
* NADP+ => NADPH. 6-Phospho-D-gluconate + NADP+ <=> D-Ribulose 5-phosphate + CO2 + NADPH + H+ (R01528, EC 1.1.1.44). Catalysed by 6-phosphogluconate dehydrogenase: PGD (142418662).
* L-Ornithine => Putrescine. L-Ornithine <=> Putrescine + CO2 (R00670, EC 4.1.1.17). Catalysed by ornithine decarboxylase: ODC1 (142408037).
* Putrescine => Spermidine. S-Adenosylmethioninamine + Putrescine <=> 5'-Methylthioadenosine + Spermidine (R01920, EC 2.5.1.16). Catalysed by spermidine synthase: SRM (142418486).
* Cadaverine => Aminopropylcadaverine. S-Adenosylmethioninamine + Cadaverine <=> 5'-Methylthioadenosine + Aminopropylcadaverine (R08359, EC 2.5.1.16). Catalysed by spermidine synthase: SRM.

[Modules complete in this genome]
* Glutathione biosynthesis, glutamate => glutathione (M00118)
